A KEGG organism pathway
Organism: Anneissia japonica (feather star) (Eukaryotes > Animals > other Deuterostomes > Echinoderms)
Derived from the reference map by orthology, which does not show that the pathway is active here.

Reaction sequence 1:
(1) Pantothenate => D-4'-Phosphopantothenate. ATP + Pantothenate <=> ADP + D-4'-Phosphopantothenate (R03018, EC 2.7.1.33). Catalysed by type II pantothenate kinase: 117102585.
(2) D-4'-Phosphopantothenate => (R)-4'-Phosphopantothenoyl-L-cysteine. ATP + D-4'-Phosphopantothenate + L-Cysteine <=> AMP + Diphosphate + (R)-4'-Phosphopantothenoyl-L-cysteine (R04230, EC 6.3.2.51). Catalysed by phosphopantothenate---cysteine ligase (ATP): 117115170.
(3) (R)-4'-Phosphopantothenoyl-L-cysteine => Pantetheine 4'-phosphate. (R)-4'-Phosphopantothenoyl-L-cysteine <=> Pantetheine 4'-phosphate + CO2 (R03269, EC 4.1.1.36). Catalysed by phosphopantothenoylcysteine decarboxylase: 117102916.
(4) Pantetheine 4'-phosphate <=> Dephospho-CoA. ATP + Pantetheine 4'-phosphate <=> Diphosphate + Dephospho-CoA (R03035, EC 2.7.7.3). Catalysed by phosphopantetheine adenylyltransferase / dephospho-CoA kinase: 117106036.
(5) Dephospho-CoA => CoA. ATP + Dephospho-CoA <=> ADP + CoA (R00130, EC 2.7.1.24). Catalysed by dephospho-CoA kinase: 117125066; phosphopantetheine adenylyltransferase / dephospho-CoA kinase: 117106036.

Reaction sequence 2:
(1) Uracil <=> 5,6-Dihydrouracil. 5,6-Dihydrouracil + NADP+ <=> Uracil + NADPH + H+ (R00978, EC 1.3.1.2). Catalysed by dihydropyrimidine dehydrogenase (NADP+): 117125056.
(2) 5,6-Dihydrouracil => 3-Ureidopropionate. 5,6-Dihydrouracil + H2O <=> 3-Ureidopropionate (R02269, EC 3.5.2.2). Catalysed by dihydropyrimidinase: 117108239.
(3) 3-Ureidopropionate => beta-Alanine. 3-Ureidopropionate + H2O <=> beta-Alanine + CO2 + Ammonia (R00905, EC 3.5.1.6). Catalysed by beta-ureidopropionase: 117116958.
(4) New starting compound: Thymine => (R)-5,6-Dihydrothymine. (R)-5,6-Dihydrothymine + NADP+ <=> Thymine + NADPH + H+ (R01415, EC 1.3.1.2). Catalysed by dihydropyrimidine dehydrogenase (NADP+): 117125056.
(5) (R)-5,6-Dihydrothymine => (R)-3-Ureidoisobutyrate. (R)-5,6-Dihydrothymine + H2O <=> (R)-3-Ureidoisobutyrate (R03055, EC 3.5.2.2). Catalysed by dihydropyrimidinase: 117108239.
(6) (R)-3-Ureidoisobutyrate => (R)-3-Amino-2-methylpropanoate. (R)-3-Ureidoisobutyrate + H2O <=> (R)-3-Amino-2-methylpropanoate + CO2 + Ammonia (R04666, EC 3.5.1.6). Catalysed by beta-ureidopropionase: 117116958.

Further reactions:
  L-Valine <=> 3-Methyl-2-oxobutanoic acid. L-Valine + 2-Oxoglutarate <=> 3-Methyl-2-oxobutanoic acid + L-Glutamate (R01214, EC 2.6.1.42). Catalysed by branched-chain amino acid aminotransferase: 117108932.
  L-Aspartate => beta-Alanine. L-Aspartate <=> beta-Alanine + CO2 (R00489, EC 4.1.1.11). Catalysed by sulfinoalanine decarboxylase / aspartate 1-decarboxylase: 117120828.
  3-Aminopropanal => beta-Alanine. 3-Aminopropanal + NAD+ + H2O <=> beta-Alanine + NADH + H+ (R00904, EC 1.2.1.3). Catalysed by aldehyde dehydrogenase (NAD+): 117114865, 117104482, 117104499, 117104995, 117105234.
  CoA + Apo-[acyl-carrier protein] => Acyl-carrier protein + Adenosine 3',5'-bisphosphate. CoA + Apo-[acyl-carrier protein] <=> Adenosine 3',5'-bisphosphate + Acyl-carrier protein (R01625, EC 2.7.8.-). Catalysed by 4'-phosphopantetheinyl transferase: 117112807.
  Pantetheine => Pantetheine 4'-phosphate. ATP + Pantetheine <=> ADP + Pantetheine 4'-phosphate (R02971, EC 2.7.1.33). Catalysed by type II pantothenate kinase: 117102585.
  N-((R)-Pantothenoyl)-L-cysteine => (R)-4'-Phosphopantothenoyl-L-cysteine. ATP + N-((R)-Pantothenoyl)-L-cysteine <=> ADP + (R)-4'-Phosphopantothenoyl-L-cysteine (R04391, EC 2.7.1.33). Catalysed by type II pantothenate kinase: 117102585.

This pathway is Pantothenate and CoA biosynthesis - Anneissia japonica (feather star).
KEGG pathway ajc00770
Class: Metabolism > Metabolism of cofactors and vitamins

Modules complete in this genome:
  Pyrimidine degradation, uracil => beta-alanine, thymine => 3-aminoisobutanoate (M00046)
  Coenzyme A biosynthesis, pantothenate => CoA (M00120)
